Type III secretion system in Pedobacter heparinus DSM 2366

Genome GCF_000023825.1 (Bacteroidota); 1 of 37 orthologous groups present.

- MltE, Lytic murein transglycosylase or regulatory protein (may contain LysM/invasin domain), includes type III secretion system proteins IagB/IpgF/YsaH (COG0741): PHEP_RS19125 (WP_015809634.1, 405 aa)
Not found in this genome: FlgN (COG3418), LcrH (COG6021), LcrQ (COG6030), SctA (COG6009), SctB (COG6010), SctD (COG6011), SctE (COG5613), SctF (COG6012), SctG (COG3126), SctI (COG6013), SctJ (COG4669), SctK (COG6014), SctL (COG1317), SctN (COG1157), SctO (COG6015), SctP (COG6016), SctQ (COG1886), SctR (COG4790), SctS (COG4794), SctT (COG4791), SctU (COG4792), SctV (COG4789), SctW (COG6017), SycN (COG6023), TyeA (COG6024), YlqH (COG2257), YopE (COG6025), YopH (COG5599), YopM (COG4886), YopP (COG6026), YopR (COG6028), YopT (COG6029), YscB (COG6020), YscE (COG6019), YscG (COG6018), YscX (COG6022)
